Chlorella Ohadii GEM (fayazsoleymani/c_ohadii_GEM): reactive oxygen species degradation
Organism: Chlorella ohadii
3 reactions and 10 genes.

1. superoxide dismutase, EC 1.15.1.1
   2 H+ + 2 superoxide -> hydrogen peroxide + oxygen  (mitochondrion)
   Genes: KAI7840326.1 or KAI7840677.1 or KAI7841253.1 or KAI7844572.1
   KEGG R00275

2. catalase, EC 1.11.1.6, 1.11.1.21
   2 hydrogen peroxide -> oxygen + 2 H2O  (peroxisome)
   Genes: KAI7838757.1
   KEGG R00009

3. glutathione peroxidase, EC 1.11.1.9
   2 glutathione + hydrogen peroxide -> 2 H2O + glutathione disulfide  (chloroplast)
   Genes: KAI7836138.1 or KAI7837566.1 or KAI7839624.1 or KAI7843640.1 or KAI7836894.1
   KEGG R00274